L-ascorbate degradation V

Organism: Nelumbo nucifera
Source: SacredlotusCyc enzyme list, placed on PMN pathways by enzyme name (computationally predicted pathway/genome database)

Steps:
1. 2 L-ascorbate + hydrogen peroxide => L-ascorbate + dehydroascorbate + 2 H2O (EC 1.11.1.11; RXN-12440; spontaneous)
   enzyme: L-ascorbate peroxidase, encoded by LOC104592451, LOC104612906, LOC104594740, LOC104603616, LOC104605785, LOC104587545
2. dehydroascorbate + H2O + H+ => dehydroascorbate (bicyclic form) (RXN-12862; spontaneous)
3. dehydroascorbate (bicyclic form) => 2,3-didehydro-L-gulonate + H+ (RXN-12861; spontaneous)
   follows step 1
4. 2,3-didehydro-L-gulonate => 2-carboxy-L-xylonolactone (RXN-12870; spontaneous)
5. 2-carboxy-L-xylonolactone + H2O => 2-carboxy-L-threo-pentonate + H+ (RXN-12871; spontaneous)

Genes (6): LOC104592451, LOC104612906, LOC104594740, LOC104603616, LOC104605785, LOC104587545

Identifier: PWY-6959
Pathway class: L-Ascorbate Degradation
Evidence in the reference record: computational

Summary (from the reference record of this pathway):
Summary from MetaCyc:

General Background

L-ascorbate, also known as vitamin C, fulfils multiple essential roles in both plants and animals. Being a strong reducing agent, it functions as an antioxidant and a redox buffer. It is also a cofactor for several enzymes, which are involved in many important pathways, including collagen hydroxylation, carnitine biosynthesis, norepinephrine biosynthesis, and hormone and tyrosine metabolism. In plants L-ascorbate is also implicated in defense against pathogens and in control of plant growth and development. A significant proportion of a plant’s ascorbate is found in the apoplast (the aqueous solution permeating the cell walls) [PMID 15608627].

Under aerobic conditions L-ascorbate is oxidized in cells to dehydroascorbate (via the radical monodehydroascorbate radical), which can be recycled back to ascorbate by the ascorbate glutathione cycle. However, once formed, dehydroascorbate can be further broken down in vivo by irreversible reactions, escaping the ascorbate glutathione cycle.

Several pathways for the irreversible catabolism of ascorbate have been described. Facultatively aerobic bacteria such as Escherichia coli and Klebsiella pneumoniae degrade L-ascorbate by different pathways under aerobic and anaerobic conditions (see L-ascorbate degradation II (bacterial, aerobic) and L-ascorbate degradation I (bacterial, anaerobic)). The anaerobic pathway begins with phosphorylation of ascorbate (mediated by a PTS-type transporter), while the aerobic pathway proceeds via 2,3-didehydro-L-gulonate. Both pathways produce D-xylulose 5-phosphate, a centeral metabolite that is fed into the pentose phosphate pathway [PMID 18708499].

Plants from the Vitaceae family (e.g. grapes) metabolize ascorbate to L-tartrate via the intermediates 2-keto-L-gulonate and L-idonate (see pathway L-ascorbate degradation IV). The tartrate skeleton is derived from carbons 1-4 of L-ascorbate, indicating a cleavage between carbons 4 and 5 [PMID 16567629]. 

The geraniaceous plant Pelargonium crispum metabolizes ascorbate to L-tartrate and oxalate via a different pathway, with L-threonate, rather than L-idonate, as an intermediate (see pathway L-ascorbate degradation III). In this case the tartrate skeleton is derived from carbons 3-6 of L-ascorbate, indicating a cleavage between carbons 2 and 3 [PMID 15862089]. Grapes are also known to accumulate oxalate, and thus may be using both pathways to generate tartrate.

About This Pathway

2,3-didehydro-L-gulonate (DKG) is a well established degradation product of dehydroascorbate (DHA), although the pathway(s) it is involved in are not well characterized. A study of ascorbate degradation by human lens homogenates found that under non-oxidative conditions DHA was hydrolyzed to DKG, which was subsequently converted to oxalate and L-erythrulose [PMID 10727845]. These findings contradicted an earlier study of L-ascorbate degradation into oxalate in several plants, which found that DKG was a very poor substrate for oxalate production (although it is possible that the pathways differ among plants and animals) [PMID 16659288].

This pathway describes the findings of a careful study that evaluated the different chemical reactions involved in DHA catabolism in the plant apoplast [PMID 21846329]. The study determined that DHA is a branch point in ascorbate catabolism - under oxidative conditions it is oxidized to oxalate and its esters (see L-ascorbate degradation III), while under non-oxidative conditions it is hydrolyzed to DKG. The oxidation:hydrolysis ratio is determined by the concentration of reactive oxygen species. 

Under non-enzymatic, non-oxidative conditions, DKG was formed slowly and converted to 2-carboxy-L-xylonolactone, which was reversibly de-lactonized to 2-carboxy-L-threo-pentonate [PMID 21846329]. There was little evidence for enzyme activity in the catabolism of DKG. The presence of either L-ascorbate or hydrogen peroxide supressed the formation of 2-carboxy-L-xylonolactone, suggesting that DKG was diverted under these conditions to competing oxidative pathways.

The fact that the pathway proceeds non-enzymatically suggests that it may occur in the apoplast of most, if not all plants.
